Organism: Actinobaculum massiliense ACS-171-V-Col2. Proteins placed by automatic annotation (unreviewed entries).

Other members. Genes: HMPREF9233_00731 (K9EHR2)

Pathway: L-methionine biosynthesis via salvage pathway (amino-acid biosynthesis) in Actinobaculum massiliense ACS-171-V-Col2.
